Lipid metabolism > lipid degradation > fatty acid degradation > core beta-oxidation > 3-ketoacyl-CoA thiolase (KAT)
Anthoceros agrestis, MapMan bin assignment (PLAZA 5.0)

Identifier: 5.7.3.2.3
Parent bin: Lipid metabolism > lipid degradation > fatty acid degradation > core beta-oxidation

Genes assigned to this bin (1):
- AagrBONN_evm.TU.Sc2ySwM_368.694
